Ectoine biosynthesis in Photobacterium halotolerans

Class: Amine and polyamine biosynthesis. Proteins placed by automatic annotation (unreviewed entries).

Sub-pathway: L-ectoine from L-aspartate 4-semialdehyde
Step 1 of 3: diaminobutyrate--2-oxoglutarate transaminase (EC 2.6.1.76). Genes: KY46_03705 (A0A0F5VFS6)
  L-2,4-diaminobutanoate + 2-oxoglutarate = L-aspartate 4-semialdehyde + L-glutamate [RHEA:11160]
Step 2 of 3: diaminobutyrate acetyltransferase (EC 2.3.1.178). Genes: ectA (KY46_03710, A0A0F5VFK6)
  L-2,4-diaminobutanoate + acetyl-CoA = (2S)-4-acetamido-2-aminobutanoate + CoA + H(+) [RHEA:16901]
Step 3 of 3: ectoine synthase (EC 4.2.1.108). Genes: ectC (KY46_03700, A0A0F5VGF7)
  (2S)-4-acetamido-2-aminobutanoate = L-ectoine + H2O [RHEA:17281]
